# Escherichia coli K-12 ER3413

Carbohydrate-active enzymes of this genome, by CAZy family (locus or protein name [GenBank protein]).
Taxonomy ID: 83333
Lineage: cellular organisms; Bacteria; Pseudomonadati; Pseudomonadota; Gammaproteobacteria; Enterobacterales; Enterobacteriaceae; Escherichia; Escherichia coli
Glycoside Hydrolases (GH) in 42 proteins; GlycosylTransferases (GT) in 41 proteins; Carbohydrate Esterases (CE) in 4 proteins; Carbohydrate-Binding Modules (CBM) in 10 proteins

GH1 (3): ER3413_2795 (AscB) [AIZ52515.1]; ER3413_2988 (BglA) [AIZ52698.1]; ER3413_3833 (BglB) [AIZ53534.1]
GH2 (2): ER3413_1654 (UidA) [AIZ51412.1]; ER3413_3167 (EbgA) [AIZ52869.1]
GH3 (2): ER3413_1136 (NagZ) [AIZ50921.1]; ER3413_2195 (BglX) [AIZ51940.1]
GH4 (2): ER3413_1778 (ChbF) [AIZ51535.1]; ER3413_4261 (MelA) [AIZ53934.1]
GH8 (1): ER3413_3630 (BcsZ) [AIZ53331.1]
GH13 (4): ER3413_1335 (YcjM) [AIZ51116.1]; ER3413_1981 (AmyA) [AIZ51743.1]; ER3413_3678 (MalS) [AIZ53376.1]; ER3413_4384 (TreC) [AIZ54061.1]
GH23 (4): ER3413_1205 (EmtA) [AIZ50989.1]; ER3413_2641 (MltF) [AIZ52378.1]; ER3413_3052 (MltC) [AIZ52762.1]; ER3413_4504 (SlT) [AIZ54166.1]
GH23+CBM50+CBM50 (1): ER3413_215 (MltD) [AIZ51896.1]
GH24 (1): ER3413_1595 (RrrQ) [AIZ51352.1]
GH25 (1): ER3413_2164 (YegX) [AIZ51911.1]
GH31 (2): ER3413_3767 (YicI) [AIZ53469.1]; ER3413_3996 (YihQ) [AIZ53681.1]
GH37 (2): ER3413_1209 (TreA) [AIZ50993.1]; ER3413_3615 (TreF) [AIZ53317.1]
GH38 (1): ER3413_746 (MngB) [AIZ54573.1]
GH43+CBM91 (1): ER3413_277 (YagH) [AIZ52492.1]
GH63 (1): ER3413_3171 (YgjK) [AIZ52874.1]
GH65 (1): ER3413_1342 (YcjT) [AIZ51124.1]
GH73 (2): ER3413_1109 (FlgJ) [AIZ50893.1]; ER3413_3677 (BaX) [AIZ53375.1]
GH77 (1): ER3413_3506 (MalQ) [AIZ53211.1]
GH102 (1): ER3413_2900 (MltA) [AIZ52617.1]
GH103 (1): ER3413_2779 (MltB) [AIZ52498.1]
GH186 (2): ER3413_1075 (OpgG) [AIZ50857.1]; ER3413_1454 (OpgD) [AIZ51224.1]
GHnc (1): ER3413_1126 (YceG) [AIZ50910.1]
GT2 (9): ER3413_1047 (PgaC) [AIZ50832.1]; ER3413_1076 (OpgH) [AIZ50858.1]; ER3413_2117 (WcaE) [AIZ51863.1]; ER3413_2121 (WcaA) [AIZ51868.1]; ER3413_2329 (ArnC) [AIZ52069.1]; ER3413_2430 (GtrB) [AIZ52171.1]; ER3413_3632 (BcsA) [AIZ53333.1]; ER3413_370 (YaiP) [AIZ53400.1]; ER3413_3725 (YibD) [AIZ53423.1]
GT4 (5): ER3413_2095 (WbbK) [AIZ51841.1]; ER3413_2106 (WcaL) [AIZ51851.1]; ER3413_2112 (WcaI) [AIZ51858.1]; ER3413_3739 (WaaB) [AIZ53438.1]; ER3413_3742 (WaaG) [AIZ53442.1]
GT5 (1): ER3413_3519 (GlgA) [AIZ53223.1]
GT8 (2): ER3413_3737 (WaaJ) [AIZ53436.1]; ER3413_3738 (WaaR) [AIZ53437.1]
GT9 (4): ER3413_3731 (WaaF) [AIZ53430.1]; ER3413_3732 (WaaC) [AIZ53431.1]; ER3413_3734 (WaaU) [AIZ53433.1]; ER3413_3743 (WaaQ) [AIZ53443.1]
GT19 (1): ER3413_184 (LpxB) [AIZ51602.1]
GT20 (1): ER3413_1948 (OtsA) [AIZ51713.1]
GT26 (1): ER3413_3906 (WecG) [AIZ53602.1]
GT28 (1): ER3413_87 (MurG) [AIZ54698.1]
GT30 (1): ER3413_3744 (WaaA) [AIZ53444.1]
GT35 (2): ER3413_3507 (MalP) [AIZ53212.1]; ER3413_3518 (GlgP) [AIZ53222.1]
GT51 (3): ER3413_146 (MrcB) [AIZ51230.1]; ER3413_2598 (PbpC) [AIZ52336.1]; ER3413_3484 (MrcA) [AIZ53188.1]
GT56 (1): ER3413_3904 (WecF) [AIZ53600.1]
GT73 (1): ER3413_3735 (WaaZ) [AIZ53434.1]
GT83 (1): ER3413_2332 (ArnT) [AIZ52072.1]
GT113 (1): ER3413_2096 (WbbI) [AIZ51842.1]
GT119 (2): ER3413_649 (MrdB) [AIZ54483.1]; ER3413_86 (FtsW) [AIZ54687.1]
GT120 (1): ER3413_3905 (WzyE) [AIZ53601.1]
GT121 (1): ER3413_3733 (WaaL) [AIZ53432.1]
GT131 (1): ER3413_2097 (WbbH) [AIZ51843.1]
GTnc (1): ER3413_2119 (WcaC) [AIZ51865.1]
CE4+GH153 (1): ER3413_1048 (PgaB) [AIZ50833.1]
CE8 (1): ER3413_790 (YbhC) [AIZ54611.1]
CE9 (1): ER3413_690 (NagA) [AIZ54520.1]
CE11 (1): ER3413_93 (LpxC) [AIZ54761.1]
CBM5+CBM5+CBM5+CBM5+CBM5+GH18 (1): ER3413_3424 (ChiA) [AIZ53124.1]
CBM34+GH13 (1): ER3413_412 (MalZ) [AIZ53799.1]
CBM48+GH13 (2): ER3413_3521 (GlgX) [AIZ53225.1]; ER3413_3522 (GlgB) [AIZ53226.1]
CBM50 (4): ER3413_1908 (YebA) [AIZ51671.1]; ER3413_2737 (YgaU) [AIZ52465.1]; ER3413_2822 (NlpD) [AIZ52541.1]; ER3413_2950 (YgeR) [AIZ52660.1]